Peptidoglycan biosynthesis in Pseudomonas multiresinivorans

Class: Cell wall biogenesis. Proteins placed by automatic annotation (unreviewed entries).

Member: D-alanine--D-alanine ligase (EC 6.3.2.4). Genes: ddlA (G4G71_25830, A0A7Z3BR49), ddl (G4G71_26835, A0A7Z3GT15)
  2 D-alanine + ATP = D-alanyl-D-alanine + ADP + phosphate + H(+) [RHEA:11224]
Member: UDP-N-acetylmuramate dehydrogenase (EC 1.3.1.98). Genes: murB (G4G71_20135, A0A7Z3BNE9)
  UDP-N-acetyl-alpha-D-muramate + NADP(+) = UDP-N-acetyl-3-O-(1-carboxyvinyl)-alpha-D-glucosamine + NADPH + H(+) [RHEA:12248]
Member: glutamate racemase (EC 5.1.1.3). Genes: murI (G4G71_07915, A0A7Z3GPK4)
  L-glutamate = D-glutamate [RHEA:12813]
Member: UDP-N-acetylmuramoyl-L-alanine--D-glutamate ligase (EC 6.3.2.9). Genes: murD (G4G71_26855, A0A7Z3BQQ9)
  UDP-N-acetyl-alpha-D-muramoyl-L-alanine + D-glutamate + ATP = UDP-N-acetyl-alpha-D-muramoyl-L-alanyl-D-glutamate + ADP + phosphate + H(+) [RHEA:16429]
Member: UDP-N-acetylglucosamine 1-carboxyvinyltransferase (EC 2.5.1.7). Genes: murA (G4G71_27040, A0A7Z3BQV0)
  phosphoenolpyruvate + UDP-N-acetyl-alpha-D-glucosamine = UDP-N-acetyl-3-O-(1-carboxyvinyl)-alpha-D-glucosamine + phosphate [RHEA:18681]
Member: UDP-N-acetylmuramate--L-alanine ligase (EC 6.3.2.8). Genes: murC (G4G71_26840, A0A7Z3GTK0)
  UDP-N-acetyl-alpha-D-muramate + L-alanine + ATP = UDP-N-acetyl-alpha-D-muramoyl-L-alanine + ADP + phosphate + H(+) [RHEA:23372]
Member: UDP-N-acetylmuramoyl-L-alanyl-D-glutamate--2,6-diaminopimelate ligase (EC 6.3.2.13). Genes: murE (G4G71_26870, A0A7Z3BR30)
  UDP-N-acetyl-alpha-D-muramoyl-L-alanyl-D-glutamate + meso-2,6-diaminopimelate + ATP = UDP-N-acetyl-alpha-D-muramoyl-L-alanyl-gamma-D-glutamyl-meso-2,6-diaminopimelate + ADP + phosphate + H(+) [RHEA:23676]
Member: peptidoglycan glycosyltransferase (EC 2.4.99.28). Genes: mtgA (G4G71_00725, A0A7Z3BGJ7), G4G71_05455 (A0A7Z3BI90), ftsW (G4G71_26850, A0A7Z3BRI9), rodA (G4G71_28860, A0A7Z3BSH6), mrcB (G4G71_07555, A0A7Z3GQ02)
  [GlcNAc-(1->4)-Mur2Ac(oyl-L-Ala-gamma-D-Glu-L-Lys-D-Ala-D-Ala)](n)-di-trans,octa-cis-undecaprenyl diphosphate + beta-D-GlcNAc-(1->4)-Mur2Ac(oyl-L-Ala-gamma-D-Glu-L-Lys-D-Ala-D-Ala)-di-trans,octa-cis-undecaprenyl diphosphate = [GlcNAc-(1->4)-Mur2Ac(oyl-L-Ala-gamma-D-Glu-L-Lys-D-Ala-D-Ala)](n+1)-di-trans,octa-cis-undecaprenyl diphosphate + di-trans,octa-cis-undecaprenyl diphosphate + H(+) [RHEA:23708]
Member: UDP-N-acetylmuramoyl-tripeptide--D-alanyl-D-alanine ligase (EC 6.3.2.10). Genes: murF (G4G71_26865, A0A7Z3BQQ0)
  D-alanyl-D-alanine + UDP-N-acetyl-alpha-D-muramoyl-L-alanyl-gamma-D-glutamyl-meso-2,6-diaminopimelate + ATP = UDP-N-acetyl-alpha-D-muramoyl-L-alanyl-gamma-D-glutamyl-meso-2,6-diaminopimeloyl-D-alanyl-D-alanine + ADP + phosphate + H(+) [RHEA:28374]
Member: phospho-N-acetylmuramoyl-pentapeptide-transferase (EC 2.7.8.13). Genes: mraY (G4G71_26860, A0A7Z3BQV2)
  UDP-N-acetyl-alpha-D-muramoyl-L-alanyl-gamma-D-glutamyl-meso-2,6-diaminopimeloyl-D-alanyl-D-alanine + di-trans,octa-cis-undecaprenyl phosphate = di-trans,octa-cis-undecaprenyl diphospho-N-acetyl-alpha-D-muramoyl-L-alanyl-D-glutamyl-meso-2,6-diaminopimeloyl-D-alanyl-D-alanine + UMP [RHEA:28386]
Member: undecaprenyldiphospho-muramoylpentapeptide beta-N-acetylglucosaminyltransferase (EC 2.4.1.227). Genes: murG (G4G71_26845, A0A7Z3BQX9)
  di-trans,octa-cis-undecaprenyl diphospho-N-acetyl-alpha-D-muramoyl-L-alanyl-D-glutamyl-meso-2,6-diaminopimeloyl-D-alanyl-D-alanine + UDP-N-acetyl-alpha-D-glucosamine = di-trans,octa-cis-undecaprenyl diphospho-[N-acetyl-alpha-D-glucosaminyl-(1->4)]-N-acetyl-alpha-D-muramoyl-L-alanyl-D-glutamyl-meso-2,6-diaminopimeloyl-D-alanyl-D-alanine + UDP + H(+) [RHEA:31227]
Other members. Genes: G4G71_09585 (A0A7Z3BJV9), mrdA (G4G71_13005, A0A7Z3BKS6), G4G71_20250 (A0A7Z3BNU5), G4G71_26285 (A0A7Z3BQR8), ftsI (G4G71_26875, A0A7Z3BQX2), murJ (G4G71_27805, A0A7Z3BR44), G4G71_28845 (A0A7Z3BRH1), G4G71_19475 (A0A7Z3GRC4), mrdA (G4G71_28865, A0A7Z3GT18)
